Dimethylallyl diphosphate biosynthesis in Trichophyton benhamiae CBS 112371

Class: Isoprenoid biosynthesis. Proteins placed by automatic annotation (unreviewed entries).

Sub-pathway: dimethylallyl diphosphate from isopentenyl diphosphate
Step 1 of 1: isopentenyl-diphosphate Delta-isomerase (EC 5.3.3.2). Genes: ARB_06329 (D4AQ22)
  isopentenyl diphosphate = dimethylallyl diphosphate [RHEA:23284]
